Reactions with no subsystem in Chrysoparadoxa australica (part 10 of 13)
Subsystem of phaeogem Chrysoparadoxa australica, a genome-scale metabolic model of Chrysoparadoxa australica. It holds 1429 reactions and 3883 genes.

- 1-stearoyl-2-palmitoyl-sn-glycerol 3-phosphate + H2O <=> 1-stearoyl-2-palmitoyl-sn-glycerol + phosphate in the cytosol. RXN-16030, encoded by (C_australica_Contig_102_5_2) or (C_australica_Contig_98_6_1) or (C_australica_Contig_955_2_1) or (C_australica_Contig_353_13_1) or (C_australica_Contig_146_19_1) or (C_australica_Contig_893_2_1).
- a 1-lysophosphatidylcholine + H2O => a carboxylate + sn-glycero-3-phosphocholine + H+ in the cytosol. 2-lysophosphatidylcholine acylhydrolase, encoded by (C_australica_Contig_223_8_1) or (C_australica_Contig_228_8_1) or (C_australica_Contig_701_8_1) or (C_australica_Contig_14117_2_1) or (C_australica_Contig_514_1_2) or (C_australica_Contig_3295_2_1) or (C_australica_Contig_1101_2_10) or (C_australica_Contig_2303_4_1) or (C_australica_Contig_40_8_2) or (C_australica_Contig_15929_1_1).
- a [sulfatase]-L-cysteine + dioxygen + 2 a thiol => a [sulfatase]-3-oxo-L-alanine + hydrogen sulfide + H2O + a disulfide in the cytosol. RXN-16226, encoded by (C_australica_Contig_30_6_4) or (C_australica_Contig_4952_2_1).
- a 1-phosphatidyl-1D-myo-inositol + H2O => a 1,2-diacyl-sn-glycerol + 1D-myo-inositol 1-monophosphate + H+ in the cytosol. RXN-16261, encoded by (C_australica_Contig_19_28_1) or (C_australica_Contig_355_15_9) or (C_australica_Contig_251_14_1) or (C_australica_Contig_630_9_1).
- H2O + a peptide with an N-terminal L-Ala-γ-D-Glu-L-lys => L-alanyl-D-glutamate + a peptide with an N-terminal L-lysine in the cytosol. RXN-16287, encoded by C_australica_Contig_21431_1_1.
- 3-({[(2R,3R)-3-carbamoyloxiran-2-yl]carbonyl}amino)-L-alanine + L-valine + ATP <=> dapdiamide E + ADP + phosphate + H+ in the cytosol. RXN-16294, encoded by C_australica_Contig_30_7_1.
- ATP + a [mitogen-activated protein kinase]-L-tyrosine <=> a [mitogen-activated protein kinase] L-tyrosine phosphate + ADP + H+ in the cytosol. RXN-16317, encoded by (C_australica_Contig_201_1_2) or (C_australica_Contig_1080_2_10) or (C_australica_Contig_30_28_1) or (C_australica_Contig_45_23_1) or (C_australica_Contig_278_3_3) or (C_australica_Contig_1324_3_1) or (C_australica_Contig_1950_1_8) or (C_australica_Contig_366_8_1) or (C_australica_Contig_646_3_1 and C_australica_Contig_62_29_1) or (C_australica_Contig_499_5_1 and C_australica_Contig_45_23_1) or (C_australica_Contig_662_4_1).
- 3-aci-nitropropanoate + dioxygen => 3-oxopropanoate + nitrite + Unspecified__45__Degradation__45__Products_c in the cytosol. RXN-16322, encoded by C_australica_Contig_20814_1_1.
- 3-oxopropanoate + coenzyme A + NADP+ <=> acetyl-CoA + CO2 + NADPH in the cytosol. Malonate-semialdehyde dehydrogenase (acetylating), encoded by C_australica_Contig_1530_2_1.
- an N-hydroxy-arylamine + acetyl-CoA => an N-acetoxyarylamine + coenzyme A in the cytosol. N-hydroxy-2-aminofluorene-O-acetyltransferase, encoded by C_australica_Contig_149_29_1.
- acetyl-CoA + an N-terminal L-alanyl-[S18 protein of 30S ribosome] => an N-terminal N-acetyl-L-alanyl-[S18 protein of 30S ribosome] + coenzyme A + H+ in the cytosol. acetyl-CoA:ribosomal-protein-L-alanine N-acetyltransferase, encoded by C_australica_Contig_10349_1_1 and C_australica_Contig_122_9_1.
- acetyl-CoA + a 1-alkyl-2-lyso-sn-glycero-3-phosphocholine => coenzyme A + a 2-acetyl-1-alkyl-sn-glycero-3-phosphocholine in the cytosol. 1-alkyl-2-lyso-sn-glycero-3-phosphocholine acetyltransferase, encoded by (C_australica_Contig_566_9_1) or (C_australica_Contig_547_13_2) or (C_australica_Contig_1590_2_1).
- H2O + a 2-acetyl-1-alkyl-sn-glycero-3-phosphocholine => acetate + a 1-alkyl-2-lyso-sn-glycero-3-phosphocholine + H+ in the cytosol. 1-alkyl-2-acetyl-sn-glycero-3-phosphocholine acetohydrolase, encoded by C_australica_Contig_122_23_1.
- α-D-glucosaminide-[heparan sulfate] + acetyl-CoA <=> N-acetyl-α-D-glucosaminide-[heparan sulfate] + coenzyme A in the cytosol. acetyl-CoA:alpha-glucosaminide N-acetyltransferase, encoded by C_australica_Contig_139_1_1.
- kanamycin B + acetyl-CoA => H+ + N6'-acetylkanamycin-B + coenzyme A in the cytosol. Acetyl-CoA:kanamycin-B N6'-acetyltransferase, encoded by (C_australica_Contig_1117_11_1) or (C_australica_Contig_18044_1_1).
- acetyl-CoA + L-carnitine <=> O-acetyl-L-carnitine + coenzyme A in the cytosol. Acetyl-CoA:carnitine O-acetyltransferase, encoded by (C_australica_Contig_80_8_5) or (C_australica_Contig_493_2_1) or (C_australica_Contig_130_3_1).
- chloramphenicol + acetyl-CoA => chloramphenicol 3-acetate + coenzyme A in the cytosol. Acetyl-CoA:chloramphenicol O3-acetyltransferase, encoded by (C_australica_Contig_10047_1_1 and C_australica_Contig_7148_1_1) or (C_australica_Contig_3849_2_1).
- acetyl-CoA + an aliphatic α,ω-diamine => N-acetyl-diamine + coenzyme A + H+ in the cytosol. acetyl-CoA:alkane-alpha,omega-diamine N-acetyltransferase, encoded by C_australica_Contig_21199_1_1.
- acetyl-CoA + dihydrolipoamide => coenzyme A + S-acetyldihydrolipoamide in the cytosol. dihydrolipoamide S-acyltransferase, encoded by (C_australica_Contig_430_3_1) or (C_australica_Contig_427_12_3) or (C_australica_Contig_780_2_4) or (C_australica_Contig_1004_4_1) or (C_australica_Contig_338_3_2) or (C_australica_Contig_57_24_2) or (C_australica_Contig_6_34_1) or (C_australica_Contig_780_2_4 and C_australica_Contig_3215_1_1) or (C_australica_Contig_3215_1_1) or (C_australica_Contig_12152_1_1) or (C_australica_Contig_1712_1_1) or (C_australica_Contig_57_24_2 and C_australica_Contig_12152_1_1) or (C_australica_Contig_7059_1_1) or (C_australica_Contig_5707_2_1).
- gentamicin C1a + acetyl-CoA <=> H+ + N2'-acetylgentamicin C1A + coenzyme A in the cytosol. Acetyl-CoA:gentamicin-C1a N2'-acetyltransferase, encoded by C_australica_Contig_5267_1_1.
- acetyl-CoA + a [histone]-L-lysine => a [histone]-N6-acetyl-L-lysine + coenzyme A + H+ in the cytosol. histone acetyltransferase, encoded by (C_australica_Contig_100_4_5) or (C_australica_Contig_100_3_1) or (C_australica_Contig_534_1_2) or (C_australica_Contig_370_16_1) or (C_australica_Contig_42_10_1) or (C_australica_Contig_2000_2_1) or (C_australica_Contig_440_14_1) or (C_australica_Contig_668_2_1) or (C_australica_Contig_838_3_1) or (C_australica_Contig_85_24_2) or (C_australica_Contig_142_26_1) or (C_australica_Contig_573_2_2) or (C_australica_Contig_190_12_6) or (C_australica_Contig_552_1_1) or (C_australica_Contig_1393_2_1) or (C_australica_Contig_732_1_3) or (C_australica_Contig_446_5_1) or (C_australica_Contig_80_9_2) or (C_australica_Contig_911_3_1) or (C_australica_Contig_811_1_3) or (C_australica_Contig_85_24_2 and C_australica_Contig_65_26_18) or (C_australica_Contig_891_2_1) or (C_australica_Contig_218_11_1) or (C_australica_Contig_66_2_1) or (C_australica_Contig_460_8_1) or (C_australica_Contig_319_7_2) or (C_australica_Contig_280_9_6) or (C_australica_Contig_183_18_1) or (C_australica_Contig_1668_1_2).
- a [histone]-N6-acetyl-L-lysine + H2O => a [histone]-L-lysine + acetate in the cytosol. HDAC, encoded by (C_australica_Contig_1570_1_15) or (C_australica_Contig_154_12_1) or (C_australica_Contig_1076_2_1) or (C_australica_Contig_1792_1_4) or (C_australica_Contig_645_2_1) or (C_australica_Contig_85_21_3) or (C_australica_Contig_446_11_3) or (C_australica_Contig_1529_2_1) or (C_australica_Contig_1290_1_1) or (C_australica_Contig_46_3_2) or (C_australica_Contig_1271_1_1) or (C_australica_Contig_14_23_1) or (C_australica_Contig_732_6_1 and C_australica_Contig_149_8_3) or (C_australica_Contig_1123_1_1) or (C_australica_Contig_336_15_1) or (C_australica_Contig_220_2_1) or (C_australica_Contig_14013_2_1 and C_australica_Contig_1154_3_1) or (C_australica_Contig_41_3_1) or (C_australica_Contig_1373_2_3) or (C_australica_Contig_493_11_1) or (C_australica_Contig_323_6_1) or (C_australica_Contig_234_8_2) or (C_australica_Contig_56_7_1) or (C_australica_Contig_280_9_6).
- acetyl-CoA + an N-terminal-L-seryl-[histone H2A] => an N-terminal Nα-acetyl-L-seryl-[histone H2A] + coenzyme A + H+ in the cytosol. RXN-17865, encoded by C_australica_Contig_2000_2_1.
- acetyl-CoA + an N-terminal-L-seryl-[histone H4] => an N-terminal Nα-acetyl-L-seryl-[histone H4] + coenzyme A + H+ in the cytosol. RXN-17866, encoded by C_australica_Contig_2000_2_1.
- acetyl-CoA + an N-terminal L-methionyl-L-lysyl-[protein] => an N-terminal Nα-acetyl-L-methionyl-L-lysyl-[protein] + coenzyme A + H+ in the cytosol. RXN-17867, encoded by (C_australica_Contig_429_6_2) or (C_australica_Contig_534_1_2).
- acetyl-CoA + an N-terminal-L-methionyl-L-valyl-[protein] => an N-terminal Nα-acetyl-L-methionyl-L-valyl-[protein] + coenzyme A + H+ in the cytosol. RXN-17868, encoded by (C_australica_Contig_534_1_2) or (C_australica_Contig_429_6_2).
- acetyl-CoA + an N-terminal-L-methionyl-L-alanyl-[protein] => an N-terminal-Nα-acetyl-L-methionyl-L-alanyl-[protein] + coenzyme A + H+ in the cytosol. RXN-17869, encoded by (C_australica_Contig_534_1_2) or (C_australica_Contig_429_6_2).
- acetyl-CoA + an N-terminal-L-methionyl-L-seryl-[protein] => an N-terminal Nα-acetyl-L-methionyl-L-seryl-[protein] + coenzyme A + H+ in the cytosol. RXN-17870, encoded by (C_australica_Contig_429_6_2) or (C_australica_Contig_534_1_2).
- acetyl-CoA + an N-terminal-L-methionyl-L-threonyl-[protein] => an N-terminal Nα-acetyl-L-methionyl-L-threonyl-[protein] + coenzyme A + H+ in the cytosol. RXN-17871, encoded by (C_australica_Contig_534_1_2) or (C_australica_Contig_429_6_2).
- acetyl-CoA + an N-terminal L-methionyl-[transmembrane protein] => an N-terminal Nα-acetyl-L-methionyl-[transmembrane protein] + coenzyme A + H+ in the cytosol. RXN-17872, encoded by (C_australica_Contig_811_1_3) or (C_australica_Contig_6554_1_1 and C_australica_Contig_18505_1_1 and C_australica_Contig_3582_1_1) or (C_australica_Contig_348_19_2) or (C_australica_Contig_319_11_3).
- an N-terminal L-alanyl-[S5 protein of 30S ribosome] + acetyl-CoA => coenzyme A + H+ + an N-terminal N-acetyl-L-alanyl-[S5 protein of 30S ribosome] in the cytosol. RXN-18434, encoded by C_australica_Contig_10349_1_1 and C_australica_Contig_122_9_1.
- felinine + acetyl-CoA => N-acetylfelinine + coenzyme A + H+ in the cytosol. RXN-19733, encoded by C_australica_Contig_768_4_1.
- MoO2-molybdopterin cofactor + ATP + H+ => adenylyl molybdenum cofactor + diphosphate in the cytosol. RXN-16427, encoded by C_australica_Contig_21840_1_1.
- biocytin + H2O => biotin + L-lysine in the cytosol. biotinidase, encoded by (C_australica_Contig_14013_2_1 and C_australica_Contig_1154_3_1) or (C_australica_Contig_446_11_3).
- an apo-[LYS2 L-2-aminoadipyl-carrier-protein] + coenzyme A => adenosine 3',5'-bisphosphate + a holo-[LYS2 L-2-aminoadipyl-carrier-protein] + H+ in the cytosol. holo-[acyl-carrier-protein] synthase, encoded by (C_australica_Contig_467_16_2) or (C_australica_Contig_7408_1_1) or (C_australica_Contig_5161_1_1).
- dolichyl diphosphooligosaccharide + a [protein]-L-asparagine <=> a dolichyl diphosphate + a [protein]-L-asparagine-[oligosaccharide] + H+ in the cytosol. dolichyl-diphosphooligosaccharide-protein glycotransferase, encoded by (C_australica_Contig_396_9_1) or (C_australica_Contig_65_18_1) or (C_australica_Contig_744_2_1) or (C_australica_Contig_57_11_1) or (C_australica_Contig_132_1_1) or (C_australica_Contig_334_16_1) or (C_australica_Contig_334_17_1) or (C_australica_Contig_85_19_1) or (C_australica_Contig_1406_1_1) or (C_australica_Contig_334_18_1) or (C_australica_Contig_212_5_2) or (C_australica_Contig_355_14_1) or (C_australica_Contig_29_14_1) or (C_australica_Contig_139_13_3).
- a dolichyl diphosphate + H2O <=> a dolichyl phosphate + H+ + phosphate in the cytosol. DOLICHYLDIPHOSPHATASE-RXN, encoded by (C_australica_Contig_98_6_1) or (C_australica_Contig_955_2_1).
- NADPH => 1,2-dihydro-β-NADP in the cytosol. RXN-16765, no gene assigned.
- peptidoglycan dimer with pentapeptide stems (meso-diaminopimelate containing) + H2O => peptidoglycan dimer with a single pentapeptide stem (meso-diaminopimelate containing) + L-alanyl-γ-D-glutamyl-meso-2,6-diaminopimeloyl-D-alanyl-D-alanine in the cytosol. RXN-16938, encoded by (C_australica_Contig_2435_2_1) or (C_australica_Contig_15746_1_1) or (C_australica_Contig_17633_1_1) or (C_australica_Contig_21417_1_1) or (C_australica_Contig_7972_1_1).
- UDP-α-D-glucose + ergosterol => H+ + ergosterol 3-O-β-D-glucoside + UDP in the cytosol. RXN-16975, encoded by C_australica_Contig_12_8_1 and C_australica_Contig_423_5_2.
- 4 3-hydroxy-4-methylanthranilate + 3 dioxygen <=> 2 actinocin + 6 H2O in the cytosol. RXN-17077, encoded by C_australica_Contig_978_1_1.
- penicillin G + H2O => 6-aminopenicillanate + phenylacetate in the cytosol. RXN-17099, encoded by (C_australica_Contig_1333_1_1 and C_australica_Contig_3645_1_1) or (C_australica_Contig_5897_1_1 and C_australica_Contig_6330_1_1) or (C_australica_Contig_14556_1_1) or (C_australica_Contig_5547_1_1) or (C_australica_Contig_19126_1_1).
- a [lipoyl-carrier protein]-L-lysine + (R)-lipoate + ATP => a [lipoyl-carrier protein]-N6-[(R)-lipoyl]-L-lysine + AMP + diphosphate + H+ in the cytosol. RXN-17127, encoded by (C_australica_Contig_646_3_1 and C_australica_Contig_62_29_1) or (C_australica_Contig_1192_7_2) or (C_australica_Contig_21900_1_1) or (C_australica_Contig_4388_1_1) or (C_australica_Contig_2563_2_1) or (C_australica_Contig_115_17_1) or (C_australica_Contig_449_4_1) or (C_australica_Contig_5752_1_1) or (C_australica_Contig_17524_1_1).
- L-phenylalanine + dioxygen + H2O => 3-phenyl-2-oxopropanoate + ammonia + hydrogen peroxide + H+ in the cytosol. L-Phenylalanine:oxygen oxidoreductase (deaminating), encoded by C_australica_Contig_965_9_1.
- 3-phenyl-2-oxopropanoate <=> enol-phenylpyruvate in the cytosol. Phenylpyruvate keto-enol-isomerase, encoded by C_australica_Contig_6321_1_1 and C_australica_Contig_385_10_4.
- a [protein]-Nπ-phospho-L-histidine + H2O => a [protein]-L-histidine + phosphate in the cytosol. RXN-17131, encoded by C_australica_Contig_273_20_1.
- S-adenosyl-L-methionine + a [protein]-L-histidine => S-adenosyl-L-homocysteine + a [protein] Nτ-methyl-histidine + H+ in the cytosol. S-adenosyl methionine:protein-histidine N-methyltransferase, encoded by C_australica_Contig_276_7_7.
- ATP + a [protein]-L-histidine => ADP + H+ + a [protein]-N-phospho-L-histidine in the cytosol. 2.7.13.3-RXN, encoded by (C_australica_Contig_16_13_1) or (C_australica_Contig_671_15_1) or (C_australica_Contig_1318_4_4) or (C_australica_Contig_533_9_2) or (C_australica_Contig_1095_5_1) or (C_australica_Contig_2029_1_1 and C_australica_Contig_2029_2_1 and C_australica_Contig_331_1_2) or (C_australica_Contig_917_7_2 and C_australica_Contig_1120_6_1 and C_australica_Contig_1016_3_1) or (C_australica_Contig_542_6_1) or (C_australica_Contig_3_33_1) or (C_australica_Contig_330_12_2) or (C_australica_Contig_905_4_1) or (C_australica_Contig_1390_6_1) or (C_australica_Contig_6244_1_1) or (C_australica_Contig_552_4_2 and C_australica_Contig_421_8_1) or (C_australica_Contig_204_2_2 and C_australica_Contig_94_10_2 and C_australica_Contig_481_6_10 and C_australica_Contig_1348_3_1 and C_australica_Contig_1348_4_1) or (C_australica_Contig_587_1_1) or (C_australica_Contig_12031_1_1) or (C_australica_Contig_5518_1_1) or (C_australica_Contig_13154_1_1) or (C_australica_Contig_6563_1_1) or (C_australica_Contig_9067_1_1) or (C_australica_Contig_1348_2_1) or (C_australica_Contig_1769_5_1 and C_australica_Contig_2605_1_1 and C_australica_Contig_4059_2_1 and C_australica_Contig_1752_6_1 and C_australica_Contig_1551_2_1) or (C_australica_Contig_2468_1_1 and C_australica_Contig_6244_1_1) or (C_australica_Contig_10289_1_1 and C_australica_Contig_10425_1_1) or (C_australica_Contig_18736_1_1) or (C_australica_Contig_5864_1_1) or (C_australica_Contig_17190_1_1) or (C_australica_Contig_12865_1_1 and C_australica_Contig_7182_1_1) or (C_australica_Contig_4421_2_1) or (C_australica_Contig_9458_1_1 and C_australica_Contig_5427_1_1 and C_australica_Contig_12823_1_1) or (C_australica_Contig_7239_1_1) or (C_australica_Contig_425_11_1 and C_australica_Contig_632_10_4 and C_australica_Contig_425_6_1 and C_australica_Contig_22188_1_1) or (C_australica_Contig_6668_1_1) or (C_australica_Contig_3357_1_1) or (C_australica_Contig_16710_1_1) or (C_australica_Contig_18446_1_1) or (C_australica_Contig_11200_1_1) or (C_australica_Contig_6754_1_1) or (C_australica_Contig_1670_3_1) or (C_australica_Contig_12829_1_1) or (C_australica_Contig_19809_1_1) or (C_australica_Contig_22156_1_1) or (C_australica_Contig_5398_2_1) or (C_australica_Contig_18671_1_1) or (C_australica_Contig_10158_1_1) or (C_australica_Contig_21900_1_1) or (C_australica_Contig_6423_1_1) or (C_australica_Contig_18128_1_1) or (C_australica_Contig_7016_1_1) or (C_australica_Contig_20299_1_1) or (C_australica_Contig_345_3_3) or (C_australica_Contig_8982_1_1) or (C_australica_Contig_7481_1_1) or (C_australica_Contig_8720_1_1).
- a [protein]-N-phospho-L-histidine + H2O => a [protein]-L-histidine + phosphate in the cytosol. RXN-17133, encoded by C_australica_Contig_273_20_1.
- a [protein]-Nτ-phospho-L-histidine + H2O => a [protein]-L-histidine + phosphate in the cytosol. RXN-17132, encoded by C_australica_Contig_273_20_1.
- phenazine-1-carboxylate + NADH + dioxygen + 2 H+ <=> H2O + NAD+ + CO2 + phenazin-1-ol in the cytosol. 1-hydroxyphenazine synthase, encoded by (C_australica_Contig_16219_1_1) or (C_australica_Contig_3277_2_1) or (C_australica_Contig_15633_1_1).
- geranylgeranyl bacteriochlorophyllide a + 3 NADPH + 3 H+ => bacteriochlorophyll a + 3 NADP+ in the cytosol. RXN-17426, encoded by C_australica_Contig_701_9_2.
- geranylgeranyl bacteriopheophytin + 3 NADPH + 3 H+ => bacteriopheophytin a + 3 NADP+ in the cytosol. RXN-17427, encoded by C_australica_Contig_701_9_2.
- geranylgeranyl chlorophyll a + 3 NADPH + 3 H+ => chlorophyll a + 3 NADP+ in the cytosol. RXN-17428, encoded by C_australica_Contig_701_9_2.
- geranylgeranyl bacteriochlorophyllide b + 3 NADPH + 3 H+ => bacteriochlorophyll b + 3 NADP+ in the cytosol. RXN-17483, encoded by C_australica_Contig_701_9_2.
- glyoxal + dioxygen + H2O => glyoxylate + hydrogen peroxide + H+ in the cytosol. RXN-17511, encoded by (C_australica_Contig_472_10_1 and C_australica_Contig_1523_2_1) or (C_australica_Contig_1825_1_2) or (C_australica_Contig_1523_2_1) or (C_australica_Contig_2144_2_1) or (C_australica_Contig_1425_3_1).
- a protein that ends with a CaaX sequence + (2E,6E)-farnesyl diphosphate => a farnesylated protein that ends with a CaaX sequence + diphosphate in the cytosol. RXN-17573, encoded by (C_australica_Contig_125_1_1) or (C_australica_Contig_365_2_1) or (C_australica_Contig_1134_4_3).
- a farnesylated protein that ends with a CaaX sequence + H2O => a [protein] C-terminal S-farnesyl-L-cysteine + a tripeptide in the cytosol. Ste24 endopeptidase, encoded by (C_australica_Contig_4982_1_1) or (C_australica_Contig_141_8_1) or (C_australica_Contig_398_7_1 and C_australica_Contig_4982_1_1) or (C_australica_Contig_22068_2_1).
- S-adenosyl-L-methionine + a [protein] C-terminal S-farnesyl-L-cysteine => a [protein] C-terminal S-farnesyl-L-cysteine methyl ester + S-adenosyl-L-homocysteine in the cytosol. 2.1.1.100-RXN, encoded by (C_australica_Contig_714_2_3) or (C_australica_Contig_71_18_1) or (C_australica_Contig_16_2_2).
- a [protein] C-terminal S-farnesyl-L-cysteine methyl ester + H2O => a [protein] C-terminal S-farnesyl-L-cysteine + H+ + methanol in the cytosol. RXN-8409, encoded by (C_australica_Contig_6695_1_1 and C_australica_Contig_6135_1_1) or (C_australica_Contig_43_17_1).
- 2-hydroxy-2-methylpropanenitrile + 2 H2O <=> 2-hydroxy-2-methylpropanoate + ammonium in the cytosol. RXN-17607, encoded by (C_australica_Contig_5659_1_1) or (C_australica_Contig_512_7_1).
- 2-hydroxy-2-methylpropanenitrile + H2O => 2-hydroxyisobutyramide in the cytosol. RXN-17609, encoded by C_australica_Contig_6839_1_1.
- 2-hydroxyisobutyramide + H2O => 2-hydroxy-2-methylpropanoate + ammonium in the cytosol. RXN-17608, encoded by (C_australica_Contig_867_4_1) or (C_australica_Contig_16648_1_1).
- hydroxyacetone + dioxygen + a reduced [NADPH-hemoprotein reductase] => methylglyoxal + 2 H2O + an oxidized [NADPH-hemoprotein reductase] in the cytosol. RXN-17627, encoded by (C_australica_Contig_246_15_1) or (C_australica_Contig_695_9_1) or (C_australica_Contig_6793_1_1) or (C_australica_Contig_766_4_2) or (C_australica_Contig_322_6_1) or (C_australica_Contig_641_12_1).
- a (2R,3R)-dihydroflavonol + NADPH + H+ => a (2R,3S,4S)-leucoanthocyanidin + NADP+ in the cytosol. RXN-17678, encoded by C_australica_Contig_499_6_2.
- ATP [cytosol] + H2O [cytosol] + Na+ [cytosol] => ADP [cytosol] + phosphate [cytosol] + Na+ [extracellular] + H+ [cytosol]. sodium transport out via ABC system, encoded by C_australica_Contig_8778_1_1.
- 3-oxo-5,6-didehydrosuberyl-CoA semialdehyde => 2-hydroxycyclohepta-1,4,6-triene-1-carboxyl-CoA + H2O in the cytosol. RXN-17752, no gene assigned.
- D-threitol + NADP+ <=> D-erythrulose + NADPH + H+ in the cytosol. D-threitol:NADP+ oxidoreductase, encoded by C_australica_Contig_84_15_1.
- p-nitrophenyl-α-D-galactopyranoside + H2O => Galactose + 4-nitrophenol + H+ in the cytosol. alpha-galactosidase, encoded by (C_australica_Contig_135_7_11) or (C_australica_Contig_264_11_1) or (C_australica_Contig_264_11_1 and C_australica_Contig_135_7_11) or (C_australica_Contig_7791_1_1).
- an L-phenylalanyl-[tRNAPhe] + an N-terminal L-lysyl-[protein] => H+ + L-phenylalanyl-L-lysyl-[protein] + a tRNAPhe in the cytosol. RXN-17848, encoded by C_australica_Contig_9762_1_1.
- diphosphate + ADP-D-ribose => ATP + D-ribose 5-phosphate + H+ in the cytosol. RXN-17997, encoded by C_australica_Contig_1876_1_1.
- carbonic acid <=> hydrogencarbonate + H+ in the cytosol. RXN-18031, no gene assigned.
- butan-2-one + hydrogencarbonate + 2 ATP + 3 H2O => 3-oxopentanoate + 2 AMP + 4 phosphate + 4 H+ in the cytosol. RXN-17566, encoded by C_australica_Contig_10324_1_1.
- hydrogencarbonate <=> carbonate + H+ in the cytosol. RXN-18032, no gene assigned.
- 2 ATP + hydrogencarbonate + ammonia => 2 ADP + phosphate + carbamoyl phosphate + H+ in the cytosol. carbamoyl-phosphate synthase (ammonia), encoded by (C_australica_Contig_592_3_39) or (C_australica_Contig_918_1_6) or (C_australica_Contig_3092_1_1) or (C_australica_Contig_918_1_6 and C_australica_Contig_16329_1_1 and C_australica_Contig_3092_1_1) or (C_australica_Contig_16329_1_1 and C_australica_Contig_3092_1_1) or (C_australica_Contig_17551_1_1 and C_australica_Contig_4585_1_1).
- carbamoyl phosphate + tobramycin + ATP + H2O => nebramycin 5' + AMP + diphosphate + phosphate + H+ in the cytosol. RXN-15284, encoded by C_australica_Contig_1216_2_1.
- carbamoyl phosphate + kanamycin A + ATP + H2O => 6''-O-carbamoylkanamycin A + AMP + diphosphate + phosphate + H+ in the cytosol. RXN-15285, encoded by C_australica_Contig_1216_2_1.
- kanamycin B + ATP + H2O + carbamoyl phosphate => 6''-O-carbamoylkanamycin B + AMP + diphosphate + phosphate + H+ in the cytosol. RXN-15287, encoded by C_australica_Contig_1216_2_1.
- carbamoyl phosphate => cyanate + phosphate + H+ in the cytosol. RXN-17753, no gene assigned.
- a 2-[(ω-methylsulfanyl)alkyl]malate <=> a 3-[(ω-methylsulfanyl)alkyl]malate in the cytosol. RXN-18196, encoded by C_australica_Contig_584_6_1.
- 3-ethyl-2-oxosuccinate + H+ => 2-oxovalerate + CO2 in the cytosol. RXN-18211, no gene assigned.
- L-djenkolate + H2O => S-(sulfanylmethyl)-L-cysteine + pyruvate + ammonium in the cytosol. RXN-18212, encoded by (C_australica_Contig_1235_3_6) or (C_australica_Contig_951_3_3) or (C_australica_Contig_972_1_2) or (C_australica_Contig_16908_1_1) or (C_australica_Contig_8575_1_1 and C_australica_Contig_1852_3_1) or (C_australica_Contig_110_20_1) or (C_australica_Contig_110_20_1 and C_australica_Contig_10583_1_1) or (C_australica_Contig_2704_2_1) or (C_australica_Contig_19802_1_1) or (C_australica_Contig_4755_1_1).
- 3-phenylpropionitrile + 2 H2O => 3-phenylpropanoate + ammonium in the cytosol. RXN-18229, encoded by (C_australica_Contig_5659_1_1) or (C_australica_Contig_512_7_1).
- UDP-α-D-galactose + an N-acetyl-α-D-galactosaminide => a type 3 histo-blood group antigen precursor disaccharide + UDP + H+ in the cytosol. RXN-18266, encoded by (C_australica_Contig_1025_4_1 and C_australica_Contig_340_7_1 and C_australica_Contig_998_7_1) or (C_australica_Contig_1076_4_2) or (C_australica_Contig_340_4_4 and C_australica_Contig_1370_3_1 and C_australica_Contig_1263_7_1).
- CMP-N-acetyl-β-neuraminate + a type 3 histo-blood group antigen precursor disaccharide => an N-acetyl-α-neuraminyl-(2->3)-β-D-galactosyl-(1->3)-N-acetyl-α-D-galactosaminyl-R + CMP + H+ in the cytosol. CMP-N-acetylneuraminate:glycano-1,3-(N-acetyl-alpha-D-galactosaminyl)-glycoprotein alpha-2,6-N-acetylneuraminyltransferase, encoded by C_australica_Contig_1107_2_4.
- a folate + NADPH + H+ => a 7,8-dihydrofolate + NADP+ in the cytosol. RXN-18357, encoded by (C_australica_Contig_1029_2_1) or (C_australica_Contig_113_6_1) or (C_australica_Contig_690_7_2) or (C_australica_Contig_11604_1_1 and C_australica_Contig_15299_2_1 and C_australica_Contig_9172_2_1) or (C_australica_Contig_3197_3_1 and C_australica_Contig_11604_1_1 and C_australica_Contig_15299_2_1 and C_australica_Contig_9172_2_1) or (C_australica_Contig_16273_1_1 and C_australica_Contig_690_7_2 and C_australica_Contig_9172_1_1 and C_australica_Contig_18608_1_1) or (C_australica_Contig_16273_1_1 and C_australica_Contig_9172_1_1 and C_australica_Contig_18608_1_1).
- (2Z,4Z)-2-chloro-3-hydroxyhexa-2,4-dienedioate <=> 5-chloromaleylacetate in the cytosol. RXN-18364, no gene assigned.
- hexanoyl-CoA + L-carnitine => O-hexanoyl-L-carnitine + coenzyme A in the cytosol. RXN-18369, encoded by (C_australica_Contig_130_3_1) or (C_australica_Contig_841_7_2).
- L-carnitine + myristoyl-CoA <=> O-myristoyl-L-carnitine + coenzyme A in the cytosol. RXN-18370, encoded by (C_australica_Contig_592_3_17) or (C_australica_Contig_623_2_4).
- decanoyl-CoA + L-carnitine <=> O-decanoyl-L-carnitine + coenzyme A in the cytosol. RXN-18371, encoded by (C_australica_Contig_592_3_17) or (C_australica_Contig_623_2_4).
- stearoyl-CoA + L-carnitine <=> O-stearoyl-L-carnitine + coenzyme A in the cytosol. RXN-18372, encoded by (C_australica_Contig_623_2_4) or (C_australica_Contig_592_3_17).
- lauroyl-CoA + L-carnitine <=> O-lauroyl-L-carnitine + coenzyme A in the cytosol. RXN-18373, encoded by (C_australica_Contig_592_3_17) or (C_australica_Contig_623_2_4).
- a 7,8-dihydro-8-oxoguanine in DNA + H2O => 7,8-dihydro-8-oxoguanine + a 5'-phospho-[DNA] + a [DNA]-nucleotide-3'-phosphate + 4-oxo-2-pentenal + 2 H+ in the cytosol. RXN-18435, encoded by (C_australica_Contig_94_6_1) or (C_australica_Contig_1634_1_1) or (C_australica_Contig_6554_1_1 and C_australica_Contig_18505_1_1 and C_australica_Contig_3582_1_1) or (C_australica_Contig_7586_1_1) or (C_australica_Contig_319_11_3).
- roseoflavin + ATP => roseoflavin 5'-phosphate + ADP + H+ in the cytosol. RXN-18510, encoded by (C_australica_Contig_57_18_15) or (C_australica_Contig_1251_7_1) or (C_australica_Contig_20703_1_1).
- roseoflavin 5'-phosphate + ATP + H+ => roseoflavin adenine dinucleotide + diphosphate in the cytosol. RXN-18511, encoded by (C_australica_Contig_194_12_4) or (C_australica_Contig_1251_7_1) or (C_australica_Contig_188_7_2) or (C_australica_Contig_20024_1_1 and C_australica_Contig_12633_1_1 and C_australica_Contig_1665_1_1 and C_australica_Contig_12761_1_1) or (C_australica_Contig_20703_1_1) or (C_australica_Contig_57_18_15).
- (2R,3S)-2-dodecyl-3-hydroxyhexadecanoate + ATP => 3-dodecyl-4-tridecyloxetan-2-one + AMP + diphosphate in the cytosol. RXN-18553, encoded by C_australica_Contig_3176_1_1.
- (2R,3S)-2-decyl-3-hydroxytetradecanoate + ATP => 3-decyl-4-undecyloxetan-2-one + diphosphate + AMP in the cytosol. RXN-18572, encoded by C_australica_Contig_3176_1_1.
- (2R,3S)-2-octyl-3-hydroxydodecanoate + ATP => 4-nonyl-3-octyl-oxetan-2-one + diphosphate + AMP in the cytosol. RXN-18573, encoded by C_australica_Contig_3176_1_1.
- (2R,3S)-2-hexyl-3-hydroxydecanoate + ATP => 3-hexyl-4-septyloxetan-2-one + AMP + diphosphate in the cytosol. RXN-18574, encoded by C_australica_Contig_3176_1_1.
- pivalyl-CoA <=> 3-methylbutanoyl-CoA in the cytosol. RXN-18585, encoded by C_australica_Contig_2504_1_1.
- 4-phospho-D-threonate + NAD+ => CO2 + NADH + glycerone phosphate in the cytosol. RXN-18600, encoded by C_australica_Contig_7676_1_1.
- 4-phospho-D-erythronate + NAD+ => glycerone phosphate + CO2 + NADH in the cytosol. RXN-18601, encoded by C_australica_Contig_7676_1_1.
- Man8(GlcNAc)2-[protein] (isomer 8A1,2,3B1,3) + 3 H2O => Man5(GlcNAc)2-[protein] (isomer 5A1,2) + 3 β-D-mannopyranose in the cytosol. RXN-18910, encoded by (C_australica_Contig_906_6_3) or (C_australica_Contig_125_6_1 and C_australica_Contig_125_4_11) or (C_australica_Contig_504_8_6) or (C_australica_Contig_2_11_3) or (C_australica_Contig_700_11_2) or (C_australica_Contig_1072_3_1) or (C_australica_Contig_279_7_1) or (C_australica_Contig_279_9_2) or (C_australica_Contig_492_6_2).
- Man9GlcNAc2-[protein] (isomer 9A1,2,3B1,2,3) + 4 H2O => Man5(GlcNAc)2-[protein] (isomer 5A1,2) + 4 β-D-mannopyranose in the cytosol. RXN-18911, encoded by (C_australica_Contig_279_9_2) or (C_australica_Contig_1072_3_1) or (C_australica_Contig_2_11_3) or (C_australica_Contig_125_6_1 and C_australica_Contig_125_4_11) or (C_australica_Contig_700_11_2) or (C_australica_Contig_279_7_1) or (C_australica_Contig_504_8_6) or (C_australica_Contig_906_6_3) or (C_australica_Contig_492_6_2).
- Man9GlcNAc2-[protein] (isomer 9A1,2,3B1,2,3) + H2O => a [protein]-L-aspartate + α-D-Man-(1→2)-α-D-Man-(1→2)-α-D-Man-(1→3)-[α-D-Man-(1→2)-α-D-Man-(1→3)-[α-D-Man-(1→2)-α-D-Man-(1→6)]-α-D-Man-(1→6)]-β-D-Man-(1→4)-β-D-GlcNAc-(1→4)-α-D-glucosaminylamine in the cytosol. RXN-18912, encoded by (C_australica_Contig_1324_2_9) or (C_australica_Contig_236_1_1) or (C_australica_Contig_315_8_3).
- GDP-α-D-mannose + Man9GlcNAc2-[protein] (isomer 9A1,2,3,4B1,3) => a [protein]-L-asparagine-[(mannosyl)10(N-acetylglucosaminyl)2] (isomer 8A1,2,3,4B1,2,4) + GDP + H+ in the cytosol. alpha-1,6-mannosyltransferase, encoded by (C_australica_Contig_132_2_4) or (C_australica_Contig_1059_1_19) or (C_australica_Contig_808_2_1).
- an S-prenyl-L-cysteine + dioxygen + H2O => a polyprenal + hydrogen peroxide + L-cysteine in the cytosol. RXN-18932, encoded by C_australica_Contig_2070_1_1.
- benzo[a]pyrene-4,5-oxide + H2O => (4R,5R)-benzo[a]pyrene-trans-4,5-dihydrodiol in the cytosol. RXN-18933, encoded by (C_australica_Contig_2_51_1 and C_australica_Contig_645_4_2) or (C_australica_Contig_14013_1_1).
- H2O + styrene oxide => (1S)-1-phenylethane-1,2-diol in the cytosol. RXN-18934, encoded by (C_australica_Contig_2_51_1 and C_australica_Contig_645_4_2) or (C_australica_Contig_14013_1_1).
- 2-arachidonoylglycerol + H2O => glycerol + arachidonate + H+ in the cytosol. RXN-18935, encoded by (C_australica_Contig_1867_3_1) or (C_australica_Contig_127_8_1) or (C_australica_Contig_766_9_2) or (C_australica_Contig_550_12_1).
- AZD1979 + H2O => M1 in the cytosol. RXN-18936, encoded by (C_australica_Contig_2_51_1 and C_australica_Contig_645_4_2) or (C_australica_Contig_14013_1_1).
- a [protein]-L-glutamine + serotonin => a [protein] N6-[(5-hydroxy-1H-indol-3-yl)ethyl]-L-glutamine + ammonium in the cytosol. RXN-19236, encoded by (C_australica_Contig_1183_2_2 and C_australica_Contig_367_9_1) or (C_australica_Contig_78_18_1).
- a thymine-thymine (6-4) photoproduct in DNA + hν => two adjacent thymidines in DNA in the cytosol. RXN-19239, encoded by (C_australica_Contig_499_1_1) or (C_australica_Contig_14933_1_1).
- a thymine-cytidine (6-4) photoproduct in DNA + hν => adjacent thymidine-2'-deoxycytidine in DNA in the cytosol. RXN-19240, encoded by (C_australica_Contig_499_1_1) or (C_australica_Contig_14933_1_1).
- a cytosine-cytosine (6-4) photoproduct in DNA + hν => two adjacent 2'-deoxycytidines in DNA in the cytosol. RXN-19241, encoded by (C_australica_Contig_499_1_1) or (C_australica_Contig_14933_1_1).
- a 2-lysophosphatidylethanolamine + H2O => a carboxylate + sn-glycero-3-phosphoethanolamine + H+ in the cytosol. RXN-19312, encoded by (C_australica_Contig_223_8_1) or (C_australica_Contig_228_8_1) or (C_australica_Contig_701_8_1) or (C_australica_Contig_14117_2_1) or (C_australica_Contig_514_1_2) or (C_australica_Contig_3295_2_1) or (C_australica_Contig_1101_2_10) or (C_australica_Contig_2303_4_1) or (C_australica_Contig_40_8_2) or (C_australica_Contig_15929_1_1).
- {[4-({1-[5-(4-methoxyphenyl)-1,3,4-oxadiazole-2-carbonyl]azetidin-3-yl}oxy)phenyl]methyl}(methyl)[(3-methyloxetan-3-yl)methyl]amine + H2O => 2-[({[4-({1-[5-(4-methoxyphenyl)-1,3,4-oxadiazole-2-yl}oxy)phenyl]methyl}(methyl)amino)methyl]-2-methylpropane-1,3-diol in the cytosol. RXN-19328, encoded by (C_australica_Contig_2_51_1 and C_australica_Contig_645_4_2) or (C_australica_Contig_14013_1_1).
- 2 ATP + 2 cob(II)alamin + a [reduced flavoprotein] => 2 adenosylcobalamin + 2 triphosphate + an [oxidized flavoprotein] + 2 H+ in the cytosol. RXN-19335, encoded by (C_australica_Contig_129_5_1 and C_australica_Contig_16932_1_1) or (C_australica_Contig_129_5_1) or (C_australica_Contig_16932_1_1) or (C_australica_Contig_4114_2_1).
- 2 ATP + 2 cob(II)yrinate a,c-diamide + a [reduced flavoprotein] => 2 adenosyl-cob(III)yrinate a,c-diamide + 2 triphosphate + an [oxidized flavoprotein] + 2 H+ in the cytosol. RXN-19339, encoded by (C_australica_Contig_129_5_1 and C_australica_Contig_16932_1_1) or (C_australica_Contig_16932_1_1) or (C_australica_Contig_129_5_1) or (C_australica_Contig_4114_2_1).
- 1-(4-methoxyphenyl)-N-methyl-N-[(3-methyloxetan-3-yl)methyl]methanamine + H2O => 2-{[(4-methoxybenzyl)(methyl)amino]methyl}-2-methylpropane-1,3-diol in the cytosol. RXN-19352, encoded by (C_australica_Contig_2_51_1 and C_australica_Contig_645_4_2) or (C_australica_Contig_14013_1_1).
- 2 ATP + 2 cob(II)alamin-[CblC-CblD complex] + a [reduced flavoprotein] + 2 an apo-["base-off/His-on" B12-enzyme] => 2 a holo-["base-off/His-on" B12-enzyme] + 2 triphosphate + an [oxidized flavoprotein] + 2 a [cyanocobalamin reductase CblC] + 2 a [cobalamin trafficking protein CblD] in the cytosol. RXN-19368, encoded by (C_australica_Contig_129_5_1 and C_australica_Contig_16932_1_1) or (C_australica_Contig_129_5_1) or (C_australica_Contig_16932_1_1) or (C_australica_Contig_4114_2_1).
- 2 ATP + 2 cob(II)alamin-[CblC-CblD complex] + a [reduced flavoprotein] + 2 an apo-methylmalonyl-CoA mutase => 2 triphosphate + 2 adenosylcobalamin-[methylmalonyl-CoA mutase] + an [oxidized flavoprotein] + 2 a [cyanocobalamin reductase CblC] + 2 a [cobalamin trafficking protein CblD] in the cytosol. RXN-19369, encoded by (C_australica_Contig_129_5_1 and C_australica_Contig_16932_1_1) or (C_australica_Contig_129_5_1) or (C_australica_Contig_16932_1_1) or (C_australica_Contig_4114_2_1).
- amphetamine + dioxygen + NADPH => N-(1-phenylpropan-2-yl)hydroxylamine + H2O + NADP+ in the cytosol. RXN-19391, encoded by (C_australica_Contig_339_10_1) or (C_australica_Contig_481_1_1) or (C_australica_Contig_171_16_1) or (C_australica_Contig_717_2_1) or (C_australica_Contig_296_1_1 and C_australica_Contig_717_2_1) or (C_australica_Contig_15350_1_1 and C_australica_Contig_8972_1_1 and C_australica_Contig_12577_1_1) or (C_australica_Contig_281_18_5).
- N-(1-phenylpropan-2-yl)hydroxylamine + dioxygen + NADPH + H+ => (E)-N-(1-phenylpropan-2-ylidene)hydroxylamine + 2 H2O + NADP+ in the cytosol. RXN-19392, encoded by (C_australica_Contig_481_1_1) or (C_australica_Contig_339_10_1) or (C_australica_Contig_171_16_1) or (C_australica_Contig_717_2_1) or (C_australica_Contig_296_1_1 and C_australica_Contig_717_2_1) or (C_australica_Contig_15350_1_1 and C_australica_Contig_8972_1_1 and C_australica_Contig_12577_1_1) or (C_australica_Contig_281_18_5).
- methamphetamine + dioxygen + NADPH => N-methyl-N-[(2S)-1-phenylpropan-2-yl]hydroxylamine + H2O + NADP+ in the cytosol. RXN-19393, encoded by (C_australica_Contig_296_1_1 and C_australica_Contig_717_2_1) or (C_australica_Contig_481_1_1) or (C_australica_Contig_171_16_1) or (C_australica_Contig_339_10_1) or (C_australica_Contig_15350_1_1 and C_australica_Contig_8972_1_1 and C_australica_Contig_12577_1_1) or (C_australica_Contig_717_2_1) or (C_australica_Contig_281_18_5).